Organism: Aplosporella prunicola CBS 121167. Proteins placed by automatic annotation (unreviewed entries).

Sub-pathway: L-alpha-aminoadipate from 2-oxoglutarate
Step 1 of 5: homocitrate synthase (EC 2.3.3.14). Genes: K452DRAFT_228601 (A0A6A6BCY0)
  acetyl-CoA + 2-oxoglutarate + H2O = (2R)-homocitrate + CoA + H(+) [RHEA:12929]
Step 3 of 5: homoaconitate hydratase (EC 4.2.1.36). Genes: K452DRAFT_348757 (A0A6A6BQV2)
  (2R,3S)-homoisocitrate = cis-homoaconitate + H2O [RHEA:15485]

Sub-pathway: L-lysine from L-alpha-aminoadipate (fungal route)
Step 1 of 3: L-2-aminoadipate reductase (EC 1.2.1.95); L-aminoadipate-semialdehyde dehydrogenase (EC 1.2.1.31). Genes: K452DRAFT_247600 (A0A6A6BHY3)
  (S)-2-amino-6-oxohexanoate + AMP + diphosphate + NADP(+) = L-2-aminoadipate + NADPH + ATP + H(+) [RHEA:46936]
  (S)-2-amino-6-oxohexanoate + NAD(+) + H2O = L-2-aminoadipate + NADH + 2 H(+) [RHEA:12308]
  (S)-2-amino-6-oxohexanoate + NADP(+) + H2O = L-2-aminoadipate + NADPH + 2 H(+) [RHEA:12304]
Step 3 of 3: saccharopine dehydrogenase (NAD(+), L-lysine-forming) (EC 1.5.1.7). Genes: K452DRAFT_318835 (A0A6A6BCG7)
  L-saccharopine + NAD(+) + H2O = L-lysine + 2-oxoglutarate + NADH + H(+) [RHEA:12440]

Pathway: L-lysine biosynthesis via AAA pathway (amino-acid biosynthesis) in Aplosporella prunicola CBS 121167.
